Prephenate biosynthesis in Lachancea mirantina

Class: Metabolic intermediate biosynthesis. Proteins placed by automatic annotation (unreviewed entries).

Sub-pathway: prephenate from chorismate
Step 1 of 1: chorismate mutase (EC 5.4.99.5). Genes: LAMI_0E09846G (A0A1G4JNR1)
  chorismate = prephenate [RHEA:13897]
